A KEGG organism pathway
Organism: Herbaspirillum sp. meg3 (Prokaryotes > Bacteria > Betaproteobacteria > Herbaspirillum)
Genes are placed on KEGG's reference pathway by orthology. The organism may not use every step.

Reaction sequence 1 (genes listed for only part of it):
1. L-Leucine <=> 4-Methyl-2-oxopentanoate. L-Leucine + 2-Oxoglutarate <=> 4-Methyl-2-oxopentanoate + L-Glutamate (R01090, EC 2.6.1.42). Catalysed by branched-chain amino acid aminotransferase: hmeg3_20100.
2. 4-Methyl-2-oxopentanoate + Enzyme N6-(lipoyl)lysine => [Dihydrolipoyllysine-residue (2-methylpropanoyl)transferase] S-(3-methylbutanoyl)dihydrolipoyllysine. Reaction R07601 then R07602. No gene is listed for this step.
3. [Dihydrolipoyllysine-residue (2-methylpropanoyl)transferase] S-(3-methylbutanoyl)dihydrolipoyllysine => 3-Methylbutanoyl-CoA + Enzyme N6-(dihydrolipoyl)lysine. Reaction R04097. No gene is listed for this step.
4. Enzyme N6-(dihydrolipoyl)lysine => Enzyme N6-(lipoyl)lysine. Enzyme N6-(dihydrolipoyl)lysine + NAD+ <=> Enzyme N6-(lipoyl)lysine + NADH + H+ (R07618, EC 1.8.1.4). Catalysed by dihydrolipoyl dehydrogenase: lpdA (hmeg3_08790), lpdA (hmeg3_17560).
5. From the product of step 3: 3-Methylbutanoyl-CoA => 3-Methylcrotonyl-CoA. 3-Methylbutanoyl-CoA + FAD <=> 3-Methylcrotonyl-CoA + FADH2 (R04095, EC 1.3.8.4, 1.3.8.7). Catalysed by acyl-CoA dehydrogenase: hmeg3_12910; isovaleryl-CoA dehydrogenase: hmeg3_00610.
6. 3-Methylcrotonyl-CoA => 3-Methylglutaconyl-CoA. ATP + 3-Methylcrotonyl-CoA + HCO3- <=> ADP + Orthophosphate + 3-Methylglutaconyl-CoA (R04138, EC 6.4.1.4). Catalysed by 3-methylcrotonyl-CoA carboxylase alpha subunit: hmeg3_00580; 3-methylcrotonyl-CoA carboxylase beta subunit: hmeg3_00590.
7. 3-Methylglutaconyl-CoA <=> (S)-3-Hydroxy-3-methylglutaryl-CoA. (S)-3-Hydroxy-3-methylglutaryl-CoA <=> 3-Methylglutaconyl-CoA + H2O (R02085, EC 4.2.1.18). Catalysed by methylglutaconyl-CoA hydratase: hmeg3_15150.
8. (S)-3-Hydroxy-3-methylglutaryl-CoA => Acetoacetate. (S)-3-Hydroxy-3-methylglutaryl-CoA <=> Acetyl-CoA + Acetoacetate (R01360, EC 4.1.3.4). Catalysed by hydroxymethylglutaryl-CoA lyase: hmeg3_00560.

Further reactions:
* (S)-2-Methylbutanoyl-CoA => 2-Methylbut-2-enoyl-CoA. (S)-2-Methylbutanoyl-CoA + Acceptor <=> 2-Methylbut-2-enoyl-CoA + Reduced acceptor (R03172, EC 1.3.8.7). Catalysed by acyl-CoA dehydrogenase: hmeg3_12910.
* 2-Methylbut-2-enoyl-CoA => (2S,3S)-3-Hydroxy-2-methylbutanoyl-CoA. (2S,3S)-3-Hydroxy-2-methylbutanoyl-CoA <=> 2-Methylbut-2-enoyl-CoA + H2O (R04204, EC 4.2.1.17). Catalysed by enoyl-CoA hydratase: hmeg3_04480.
* 2-Methylacetoacetyl-CoA => Propanoyl-CoA + Acetyl-CoA. Propanoyl-CoA + Acetyl-CoA <=> CoA + 2-Methylacetoacetyl-CoA (R00927, EC 2.3.1.16). Catalysed by acetyl-CoA acyltransferase: hmeg3_22345.
* Acetyl-CoA <=> Acetoacetyl-CoA. 2 Acetyl-CoA <=> CoA + Acetoacetyl-CoA (R00238, EC 2.3.1.16, 2.3.1.9). Catalysed by acetyl-CoA C-acetyltransferase: hmeg3_00605, hmeg3_01120, hmeg3_04875, hmeg3_16415, hmeg3_22370; acetyl-CoA acyltransferase: hmeg3_22345.
* 2-Methylpropanoyl-CoA => 2-Methylprop-2-enoyl-CoA. 2-Methylpropanoyl-CoA + Acceptor <=> 2-Methylprop-2-enoyl-CoA + Reduced acceptor (R02661, EC 1.3.8.7). Catalysed by acyl-CoA dehydrogenase: hmeg3_12910.
* 2-Methylprop-2-enoyl-CoA => (S)-3-Hydroxyisobutyryl-CoA. 2-Methylprop-2-enoyl-CoA + H2O <=> (S)-3-Hydroxyisobutyryl-CoA (R04224, EC 4.2.1.17). Catalysed by enoyl-CoA hydratase: hmeg3_04480.
* (S)-3-Hydroxyisobutyrate <=> (S)-Methylmalonate semialdehyde. (S)-3-Hydroxyisobutyrate + NAD+ <=> (S)-Methylmalonate semialdehyde + NADH + H+ (R05066, EC 1.1.1.31). Catalysed by 3-hydroxyisobutyrate dehydrogenase: mmsB (hmeg3_15125), hmeg3_18150.
* (S)-Methylmalonate semialdehyde => Methylmalonate. (S)-Methylmalonate semialdehyde + NAD+ + H2O <=> Methylmalonate + NADH + H+ (R03869, EC 1.2.1.3). Catalysed by aldehyde dehydrogenase (NAD+): hmeg3_03795, hmeg3_10690, hmeg3_18145.
* 3-Methylcrotonyl-CoA <=> 3-Hydroxyisovaleryl-CoA. 3-Hydroxyisovaleryl-CoA <=> 3-Methylcrotonyl-CoA + H2O (R04137, EC 4.2.1.17). Catalysed by enoyl-CoA hydratase: hmeg3_04480.
* Acetoacetate <=> Acetoacetyl-CoA. Succinyl-CoA + Acetoacetate <=> Succinate + Acetoacetyl-CoA (R00410, EC 2.8.3.5). Catalysed by 3-oxoacid CoA-transferase subunit A: hmeg3_00870, hmeg3_08535; 3-oxoacid CoA-transferase subunit B: hmeg3_00875, hmeg3_08540.
* L-Valine <=> 3-Methyl-2-oxobutanoic acid. L-Valine + 2-Oxoglutarate <=> 3-Methyl-2-oxobutanoic acid + L-Glutamate (R01214, EC 2.6.1.42). Catalysed by branched-chain amino acid aminotransferase: hmeg3_20100.
* 2-Methyl-3-oxopropanoate => Propanoyl-CoA. 2-Methyl-3-oxopropanoate + CoA + NAD+ <=> Propanoyl-CoA + CO2 + NADH + H+ (R00922, EC 1.2.1.27). Catalysed by malonate-semialdehyde dehydrogenase (acetylating) / methylmalonate-semialdehyde dehydrogenase: mmsA (hmeg3_00830), mmsA (hmeg3_15130), mmsA (hmeg3_24225).
* L-Isoleucine <=> (S)-3-Methyl-2-oxopentanoic acid. L-Isoleucine + 2-Oxoglutarate <=> (S)-3-Methyl-2-oxopentanoic acid + L-Glutamate (R02199, EC 2.6.1.42). Catalysed by branched-chain amino acid aminotransferase: hmeg3_20100.
* L-3-Aminoisobutanoate <=> (S)-Methylmalonate semialdehyde. L-Alanine + (S)-Methylmalonate semialdehyde <=> Pyruvate + L-3-Aminoisobutanoate (R04187, EC 2.6.1.18). Catalysed by beta-alanine--pyruvate transaminase: hmeg3_00835.

The pathway described above: Valine, leucine and isoleucine degradation - Herbaspirillum sp. meg3
KEGG pathway hee00280
Class: Metabolism > Amino acid metabolism
